Nicotinate and nicotinamide metabolism in Danio rerio
Subsystem of Zebrafish-GEM, a genome-scale metabolic model of Danio rerio, version 2.1.0. It holds 31 reactions and 33 genes.

1. Isocitrate:NADP+ oxidoreductase (decarboxylating), EC 1.1.1.42
   isocitrate + NADP+ <-> AKG + CO2 + NADPH  (peroxisome)
   Genes: idh1
   Evidence: PMID 15173171, 10521434

2. Nicotinate-Nucleotide Adenylyltransferase, Mitochondrial, EC 2.7.7.18
   ATP + H+ + nicotinate ribonucleotide -> deamido-NAD + PPi  (mitochondria)
   Genes: nmnat3
   Evidence: PMID 12574164

3. NADH:ferricytochrome-b5 oxidoreductase, EC 1.6.2.2
   2 ferricytochrome B5 + NADH <-> 2 ferrocytochrome B5 + H+ + NAD+  (cytosol)
   Genes: cyb5r4 or cyb5r3 or cyb5r1 or cyb5r2
   Evidence: PMID 2500149, 6841358, 7294831, 8143727

4. 3-Hydroxyanthranilate:oxygen 3,4-oxidoreductase (decyclizing), EC 1.13.11.6
   3-hydroxyanthranilate + O2 -> 2-amino-3-carboxymuconate semialdehyde + H+  (cytosol)
   Genes: haao
   Evidence: PMID 12007609

5. nudix hydrolase (H2O), EC 3.6.1.22
   H2O + NAD+ -> AMP + 2 H+ + nicotinamide D-ribonucleotide  (cytosol)
   Genes: nudt12

6. Nicotinamide-Nucleotide Adenylyltransferase, EC 2.7.4.6
   ATP + H+ + nicotinamide D-ribonucleotide -> NAD+ + PPi  (cytosol)
   Genes: nmnat2 or nmnat3

7. nicotinamide-D-ribonucleotide amidohydrolase, EC 3.5.1.42
   H2O + nicotinamide D-ribonucleotide -> H+ + NH3 + nicotinate ribonucleotide  (cytosol)
   Evidence: PMID 7021549

8. nicotinate D-ribonucleotide phosphohydrolase, EC 3.1.3.5
   H2O + nicotinate ribonucleotide -> nicotinate D-ribonucleoside + Pi  (cytosol)
   Genes: nt5c1ab or nt5c3a or nt5e or nt5c1ba or nt5c1bb
   Evidence: PMID 11690631, 17405878, 6284244, 7999131

9. ATP:beta-D-ribosylnicotinate 5-phosphotransferase, EC 2.7.1.173
   ATP + nicotinate D-ribonucleoside -> ADP + H+ + nicotinate ribonucleotide  (cytosol)
   Genes: nmrk2 or nmrk1

10. ATP:nicotinamide-nucleotide adenylyltransferase, EC 2.7.7.1, 2.7.7.18
   ATP + H+ + nicotinate ribonucleotide -> deamido-NAD + PPi  (cytosol)
   Genes: nmnat2 or nmnat3 or nmnat1

11. Deamino-NAD+ nucleotidohydrolase, EC 3.6.1.22, 3.6.1.9
   deamido-NAD + H2O -> AMP + 2 H+ + nicotinate ribonucleotide  (cytosol)
   Genes: nudt12 or enpp1
   Evidence: PMID 11579996, 11946484

12. Deamido-NAD+:L-glutamine amido-ligase (AMP-forming), EC 6.3.5.1
   ATP + deamido-NAD + glutamine + H2O -> AMP + glutamate + H+ + NAD+ + PPi  (cytosol)
   Genes: nadsyn1
   Evidence: PMID 11947665, 12547821, 2107886

13. deamido-NAD+:ammonia ligase (AMP-forming), EC 6.3.5.1
   ATP + deamido-NAD + NH3 -> AMP + NAD+ + PPi  (cytosol)
   Genes: nadsyn1

14. Nicotinate D-ribonucleoside:orthophosphate ribosyltransferase, EC 2.4.2.1
   nicotinate D-ribonucleoside + Pi -> H+ + nicotinate + ribose-1-phosphate  (cytosol)
   Evidence: PMID 2301, 37803

15. nicotinate phosphoribosyltransferase (nicotinate), EC 6.3.4.21
   H+ + nicotinate + PRPP -> nicotinate ribonucleotide + PPi  (cytosol)
   Genes: naprt
   Evidence: PMID 17604275

16. purine nucleoside phosphorylase (nicotinamide), EC 2.4.2.1
   H+ + nicotinamide + ribose-1-phosphate <-> nicotinamide ribonucleoside + Pi  (cytosol)
   Genes: pnp5a

17. ribosylnicotinamide kinase (nicotinamide ribonucleoside), EC 2.7.1.22
   ATP + nicotinamide ribonucleoside -> ADP + H+ + nicotinamide D-ribonucleotide  (cytosol)
   Genes: nmrk2 or nmrk1

18. 5'-nucleotidase (nicotinamide D-ribonucleotide), EC 3.1.3.5
   H2O + nicotinamide D-ribonucleotide -> nicotinamide ribonucleoside + Pi  (cytosol)
   Genes: nt5c1ab or nt5c3a or nt5e or nt5c1ba or nt5c1bb

19. nicotinamide-nucleotide adenylyltransferase (nicotinamide D-ribonucleotide), EC 2.7.7.1
   ATP + H+ + nicotinamide D-ribonucleotide -> NAD+ + PPi  (mitochondria)
   Genes: nmnat2 or nmnat3 or nmnat1

20. ATP:NAD+ 2'-phosphotransferase, EC 2.7.1.23
   ATP + NAD+ -> ADP + H+ + NADP+  (mitochondria)
   Genes: nadk2
   Evidence: PMID 11594753

21. ATP:NAD+ 2'-phosphotransferase, EC 2.7.1.23
   ATP + NAD+ -> ADP + H+ + NADP+  (cytosol)
   Genes: nadkb
   Evidence: PMID 11594753

22. NADP+ 2'-phosphohydrolase, EC 3.1.3.2
   H2O + NADP+ -> NAD+ + Pi  (cytosol)
   Genes: acp5a or pxylp1 or acp7

23. ATP:nicotinamide-nucleotide adenylyltransferase, EC 2.7.7.1
   ATP + H+ + nicotinate ribonucleotide -> deamido-NAD + PPi  (nucleus)
   Genes: nmnat1

24. deamido-NAD+:ammonia ligase (AMP-forming), EC 6.3.5.1
   ATP + deamido-NAD + NH3 -> AMP + NAD+ + PPi  (nucleus)
   Genes: nadsyn1

25. NAD+:protein-L-arginine ADP-D-ribosyltransferase, EC 2.4.2.31
   [protein]-L-arginine + NAD+ -> [protein]-omega-N-(ADP-D-ribosyl)-L-arginine + H+ + nicotinamide  (cytosol)
   Genes: sirt6 or art4 or zmp:0000000997 or si:ch211-51i16.1

26. nicotinamide-D-ribonucleotide:diphosphate phospho-alpha-D-ribosyltransferase, EC 2.4.2.12
   H+ + nicotinamide + PRPP -> nicotinamide D-ribonucleotide + PPi  (cytosol)
   Genes: nampt1
   Evidence: PMID 12555668, 1443581, 14612543, 4344987, 6176238

27. S-Adenosyl-L-methionine:nicotinamide N-methyltransferase, EC 2.1.1.1
   nicotinamide + SAM -> 1-methylnicotinamide + SAH  (cytosol)
   Genes: zgc:64002

28. Aldehyde:oxygen oxidoreductase, EC 1.2.3.1
   1-methylnicotinamide + H2O + O2 -> H+ + H2O2 + N1-methyl-4-pyridone-5-carboxamide  (cytosol)
   Genes: aox6

29. Aldehyde:oxygen oxidoreductase, EC 1.2.3.1
   1-methylnicotinamide + H2O + O2 -> H+ + H2O2 + N1-methyl-2-pyridone-5-carboxamide  (cytosol)
   Genes: aox6

30. NAD+:protein-L-arginine ADP-D-ribosyltransferase, EC 2.4.2.31
   [protein]-L-arginine + H2O + NAD+ -> [protein] + H+ + N(omega)-(ADP-D-ribosyl)-L-arginine + nicotinamide  (cytosol)
   Genes: sirt6 or art4 or zmp:0000000997 or si:ch211-51i16.1

31. nicotinamide nucleotide adenylyltransferase (nicotinamide D-ribonucleotide), EC 2.7.7.1
   ATP + H+ + nicotinamide D-ribonucleotide -> NAD+ + PPi  (nucleus)
   Genes: nmnat1